# Parathyroid hormone synthesis, secretion and action - Sturnira hondurensis
KEGG pathway shon04928
Organism: Sturnira hondurensis (Eukaryotes > Animals > Mammals > Chiroptera)
Derived from the reference map by orthology, which does not show that the pathway is active here.
Class: Organismal Systems > Endocrine system

Interactions and regulation (reference wiring, genes placed by orthology):
  Calcium cation activates CASR.
  CASR activates GNAI2/GNAI3/GNAI1 and GNAQ/GNA11.
  GNAI2/GNAI3/GNAI1 inhibits ADCY1 group (ADCY1, ADCY2, ADCY3, ADCY4, ADCY5, ADCY6, ADCY7, ADCY8, ADCY9).
  ADCY1 group activates 3',5'-Cyclic AMP.
  GNAQ/GNA11 activates PLCB4 group (PLCB4, PLCB1, PLCB3, PLCB2).
  PLCB4 group activates D-myo-Inositol 1,4,5-trisphosphate.
  D-myo-Inositol 1,4,5-trisphosphate activates ITPR1/ITPR2/ITPR3.
  GCM2/GCM1 induces expression of PTH.
  MAFB induces expression of PTH.
  GATA3 induces expression of PTH.
  FGF23 activates FGFR1.
  FGFR1 binds KL.
  Calcitriol activates VDR.
  VDR represses expression of PTH.
  MAPK3/MAPK1 activates EGR1.
  EGR1 represses expression of PTH.
  The complex of FGFR1 + KL indirectly activates MAPK3/MAPK1.
  MAPK3/MAPK1 activates 118986683 [SGK1] by phosphorylation.
  MAPK3/MAPK1 indirectly inhibits CYP27B1.
  MAPK3/MAPK1 indirectly activates CYP24A1.
  118986683 [SGK1] activates WNK4 group (WNK4, WNK2, WNK3, WNK1) and NHERF1 by phosphorylation.
  WNK4 group activates 119002895 [TRPV5] and OXSR1/STK39 by phosphorylation.
  OXSR1/STK39 activates SLC12A3 by phosphorylation.
  Calcium cation activates PRKCA/PRKCB/PRKCG.
  PRKCA/PRKCB/PRKCG activates 119002895 [TRPV5] and NHERF1 by phosphorylation.
  SLC34A3/SLC34A2/SLC34A1 binds NHERF1.
  PTH activates PTH1R.
  PTH1R activates ARRB1/ARRB2, GNAQ/GNA11, 118996538 [GNAS]/118996540 [GNAS], GNA12/GNA13 and GNAI2/GNAI3/GNAI1.
  PLCB4 group activates Diacylglycerol.
  Diacylglycerol activates PRKCA/PRKCB/PRKCG.
  GNA12/GNA13 activates ARHGEF1/AKAP13.
  ARHGEF1/AKAP13 activates RHOA.
  RHOA activates PLD1/PLD2.
  118996538 [GNAS]/118996540 [GNAS] activates ADCY1 group.
  3',5'-Cyclic AMP activates PRKACA/PRKACB.
  PRKACA/PRKACB indirectly activates CYP27B1.
  PRKACA/PRKACB indirectly inhibits CYP24A1 and MEF2A/MEF2C.
  PRKACA/PRKACB activates 119002895 [TRPV5], NHERF1, CREB1 group (CREB1, ATF2, CREB3L1, CREB3, CREB3L3, CREB3L2, CREB3L4, ATF4, CREB5, ATF6B) and RUNX2 by phosphorylation.
  PRKACA/PRKACB indirectly induces expression of NR4A2.
  NR4A2 induces expression of FGF23.
  MEF2A/MEF2C induces expression of SOST.
  RUNX2 induces expression of MMP13.
  CREB1 group induces expression of TNFSF11, BCL2, CDKN1A and FOS.
  ARRB1/ARRB2 activates ARAF/BRAF/RAF1.
  ARAF/BRAF/RAF1 activates MAP2K1 by phosphorylation.
  MAP2K1 activates MAPK3/MAPK1 by phosphorylation.
  GNAI2/GNAI3/GNAI1 activates MMP14 group (MMP14, MMP15, MMP16, MMP17, MMP24, MMP25).
  MMP14 group activates HBEGF.
  HBEGF activates EGFR.
  EGFR indirectly activates MAPK3/MAPK1.
  PTHLH activates PTH1R.
  JUND induces expression of LRP6/LRP5.
  FOS binds RUNX2.

Genes:
  PLD1 (118987399): phospholipase D1 isoform X1 [K01115; EC 3.1.4.4]
  PLD2 (119001060): phospholipase D2 isoform X1 [K01115; EC 3.1.4.4]
  BCL2 (118979386): apoptosis regulator Bcl-2 [K02161]
  PRKCA (119003729): protein kinase C alpha type [K02677; EC 2.7.11.13]
  LRP6 (118978366): low-density lipoprotein receptor-related protein 6 [K03068]
  LRP5 (118998387): low-density lipoprotein receptor-related protein 5 [K03068]
  PRKACA (118984085): cAMP-dependent protein kinase catalytic subunit alpha [K04345; EC 2.7.11.11]
  PRKACB (118997372): cAMP-dependent protein kinase catalytic subunit beta isoform X1 [K04345; EC 2.7.11.11]
  GNA12 (118995031): guanine nucleotide-binding protein subunit alpha-12 [K04346]
  EGFR (118983507): epidermal growth factor receptor isoform X1 [K04361; EC 2.7.10.1]
  FGFR1 (118993177): fibroblast growth factor receptor 1 isoform X1 [K04362; EC 2.7.10.1]
  BRAF (118989073): serine/threonine-protein kinase B-raf isoform X1 [K04365; EC 2.7.11.1]
  RAF1 (118990300): RAF proto-oncogene serine/threonine-protein kinase [K04366; EC 2.7.11.1]
  MAP2K1 (118992336): dual specificity mitogen-activated protein kinase kinase 1 [K04368; EC 2.7.12.2]
  MAPK3 (119000423): mitogen-activated protein kinase 3 [K04371; EC 2.7.11.24]
  MAPK1 (119001903): mitogen-activated protein kinase 1 [K04371; EC 2.7.11.24]
  ATF4 (119002317): cyclic AMP-dependent transcription factor ATF-4 [K04374]
  FOS (118976823): proto-oncogene c-Fos [K04379]
  ARRB1 (118981620): beta-arrestin [K04439]
  ARRB2 (119001054): beta-arrestin [K04439]
  JUND (118975053): transcription factor jun-D [K04449]
  ATF2 (118985682): cyclic AMP-dependent transcription factor ATF-2 isoform X1 [K04450]
  MEF2C (118977224): myocyte-specific enhancer factor 2C isoform X1 [K04454]
  RHOA (118989480): transforming protein RhoA [K04513]
  PTH1R (118976170): parathyroid hormone receptor 1 [K04585]
  CASR (118990753): calcium-sensing receptor [K04612]
  GNAI2 (118989455): guanine nucleotide-binding protein G(i) subunit alpha-2 [K04630]
  GNAI3 (118990034): guanine nucleotide-binding protein G(i) subunit alpha [K04630]
  GNAI1 (119000994): guanine nucleotide-binding protein G(i) subunit alpha-1 [K04630]
  118996538: guanine nucleotide-binding protein G(s) subunit alpha-like isoform X1 [K04632]
  118996540: neuroendocrine secretory protein 55-like [K04632]
  GNAQ (118976055): guanine nucleotide-binding protein G(q) subunit alpha [K04634]
  GNA11 (118984473): guanine nucleotide-binding protein subunit alpha-11 [K04635]
  GNA13 (119003776): guanine nucleotide-binding protein subunit alpha-13 [K04639]
  ITPR1 (118989408): inositol 1,4,5-trisphosphate receptor type 1 isoform X1 [K04958]
  ITPR2 (118978442): inositol 1,4,5-trisphosphate receptor type 2 isoform X1 [K04959]
  ITPR3 (118991502): inositol 1,4,5-trisphosphate receptor type 3 [K04960]
  119002895: transient receptor potential cation channel subfamily V member 5 [K04974]
  PTH (118989795): parathyroid hormone [K05261]
  TNFSF11 (118997034): tumor necrosis factor ligand superfamily member 11 [K05473]
  PLCB4 (118990867): 1-phosphatidylinositol 4,5-bisphosphate phosphodiesterase beta-4 isoform X1 [K05858; EC 3.1.4.11]
  PLCB1 (118990869): 1-phosphatidylinositol 4,5-bisphosphate phosphodiesterase beta-1 isoform X1 [K05858; EC 3.1.4.11]
  PLCB3 (118991671): 1-phosphatidylinositol 4,5-bisphosphate phosphodiesterase beta-3 [K05858; EC 3.1.4.11]
  PLCB2 (118993594): 1-phosphatidylinositol 4,5-bisphosphate phosphodiesterase beta-2 [K05858; EC 3.1.4.11]
  CREB1 (118985184): cyclic AMP-responsive element-binding protein 1 isoform X1 [K05870]
  CDKN1A (118998962): cyclin-dependent kinase inhibitor 1 [K06625]
  CYP24A1 (118996516): vitamin D3 24-hydroxylase [K07436; EC 1.14.15.16]
  CYP27B1 (118975885): calcidiol 1-monooxygenase (25-hydroxyvitamin D3 1alpha-hydroxylase) [K07438; EC 1.14.15.18]
  MMP14 (118980961): matrix metalloproteinase-14 (membrane-inserted) [K07763; EC 3.4.24.80]
  MMP13 (118975696): matrix metalloproteinase-13 (collagenase 3) [K07994; EC 3.4.24.-]
  MMP15 (118983923): matrix metalloproteinase-15 (membrane-inserted) [K07995; EC 3.4.24.-]
  MMP16 (118989866): matrix metalloproteinase-16 (membrane-inserted) [K07996; EC 3.4.24.-]
  MMP17 (118991326): matrix metalloproteinase-17 (membrane-inserted) [K07997; EC 3.4.24.-]
  MMP24 (118985407): matrix metalloproteinase-24 (membrane-inserted) [K08002; EC 3.4.24.-]
  MMP25 (118985085): matrix metalloproteinase-25 (membrane-inserted) [K08003; EC 3.4.24.-]
  ADCY1 (118983483): adenylate cyclase type 1 isoform X1 [K08041; EC 4.6.1.1]
  ADCY2 (118998674): adenylate cyclase type 2 isoform X1 [K08042; EC 4.6.1.1]
  ADCY3 (119001392): adenylate cyclase type 3 isoform X1 [K08043; EC 4.6.1.1]
  ADCY4 (118980863): adenylate cyclase type 4 isoform X1 [K08044; EC 4.6.1.1]
  ADCY5 (118990736): adenylate cyclase type 5 isoform X1 [K08045; EC 4.6.1.1]
  ADCY6 (118976509): adenylate cyclase type 6 [K08046; EC 4.6.1.1]
  ADCY7 (119001137): adenylate cyclase type 7 isoform X1 [K08047; EC 4.6.1.1]
  ADCY8 (118988683): adenylate cyclase type 8 isoform X1 [K08048; EC 4.6.1.1]
  ADCY9 (118975805): adenylate cyclase type 9 [K08049; EC 4.6.1.1]
  HBEGF (118997917): heparin-binding EGF-like growth factor [K08523]
  RXRA (118980369): retinoic acid receptor RXR-alpha isoform X1 [K08524]
  RXRB (118991475): retinoic acid receptor RXR-beta isoform X1 [K08525]
  RXRG (118979266): retinoic acid receptor RXR-gamma isoform X1 [K08526]
  VDR (118997450): vitamin D3 receptor [K08539]
  NR4A2 (118974416): nuclear receptor subfamily 4 group A member 2 [K08558]
  OXSR1 (118976110): serine/threonine-protein kinase OSR1 [K08835; EC 2.7.11.1]
  STK39 (118985747): STE20/SPS1-related proline-alanine-rich protein kinase isoform X1 [K08835; EC 2.7.11.1]
  ARAF (118998301): serine/threonine-protein kinase A-Raf isoform X1 [K08845; EC 2.7.11.1]
  WNK4 (118977979): serine/threonine-protein kinase WNK4 isoform X1 [K08867; EC 2.7.11.1]
  WNK2 (118983714): serine/threonine-protein kinase WNK2 isoform X1 [K08867; EC 2.7.11.1]
  WNK3 (118997791): serine/threonine-protein kinase WNK3 [K08867; EC 2.7.11.1]
  WNK1 (119000000): serine/threonine-protein kinase WNK1 isoform X1 [K08867; EC 2.7.11.1]
  MAFB (118985482): transcription factor MAFB [K09036]
  CREB5 (118983579): cyclic AMP-responsive element-binding protein 5 [K09047]
  CREB3L1 (118974492): cyclic AMP-responsive element-binding protein 3-like protein 1 isoform X1 [K09048]
  CREB3 (118979891): cyclic AMP-responsive element-binding protein 3 isoform X1 [K09048]
  CREB3L3 (118984506): cyclic AMP-responsive element-binding protein 3-like protein 3 isoform X1 [K09048]
  CREB3L2 (118989103): cyclic AMP-responsive element-binding protein 3-like protein 2 [K09048]
  CREB3L4 (118990202): cyclic AMP-responsive element-binding protein 3-like protein 4 [K09048]
  ATF6B (118991453): cyclic AMP-dependent transcription factor ATF-6 beta isoform X1 [K09049]
  EGR1 (118997592): early growth response protein 1 [K09203]
  MEF2A (118992018): MADS-box transcription enhancer factor 2A [K09260]
  RUNX2 (118992272): runt-related transcription factor 2 isoform X1 [K09278]
  ARHGEF1 (119000475): rho guanine nucleotide exchange factor 1 isoform X1 [K12330]
  PDE4C (118975122): cAMP-specific 3',5'-cyclic phosphodiesterase 4C [K13293; EC 3.1.4.53]
  PDE4B (118984921): cAMP-specific 3',5'-cyclic phosphodiesterase 4B isoform X1 [K13293; EC 3.1.4.53]
  PDE4D (118998631): cAMP-specific 3',5'-cyclic phosphodiesterase 4D isoform X1 [K13293; EC 3.1.4.53]
  118986683: serine/threonine-protein kinase Sgk1 isoform X1 [K13302; EC 2.7.11.1]
  NHERF1 (119000943): Na(+)/H(+) exchange regulatory cofactor NHE-RF1 [K13365]
  SLC12A3 (118983954): solute carrier family 12 member 3 isoform X1 [K14426]
  SLC34A3 (118980334): sodium-dependent phosphate transport protein 2C [K14683]
  SLC34A2 (118986082): sodium-dependent phosphate transport protein 2B [K14683]
  SLC34A1 (118999749): sodium-dependent phosphate transport protein 2A isoform X1 [K14683]
  KL (118994851): klotho [K14756; EC 3.2.1.31]
  AKAP13 (118991994): A-kinase anchor protein 13 [K16529]
  SOST (119003340): sclerostin [K16834]
  GATA3 (119000822): GATA-binding protein 3 [K17895]
  PRKCB (119004000): protein kinase C beta type isoform X1 [K19662; EC 2.7.11.13]
  PRKCG (118986634): protein kinase C gamma type isoform X1 [K19663; EC 2.7.11.13]
  GCM2 (118986471): chorion-specific transcription factor GCM [K21598]
  GCM1 (118993706): chorion-specific transcription factor GCM [K21598]
  FGF23 (118999897): fibroblast growth factor 23 [K22428]
  PTHLH (118978460): parathyroid hormone-related protein isoform X1 [K22608]
